One subsystem of AGORA2 Ralstonia insidiosa FC1138, a genome-scale metabolic model of Ralstonia insidiosa FC1138, version 2.01: 56 reactions and 36 genes.

- 2,3-cyclic UMP(1-) + H2O -> 3-UMP(2-) + H+ in the cytosol. 2,3-Cyclic UMP 3-nucleotidohydrolase (EC 3.1.4.16), encoded by ACS15_RS17455.
- 2,3-Cyclic CMP + H2O -> 3-cmp + H+ in the cytosol. 2,3-Cyclic CMP 3-nucleotidohydrolase (EC 3.1.4.16), encoded by ACS15_RS17455.
- 2,3-Cyclic AMP + H2O -> 3-AMP(2-) + H+ in the cytosol. 2,3-Cyclic AMP 3-nucleotidohydrolase (EC 3.1.4.16), encoded by ACS15_RS17455.
- 2,3-Cyclic GMP + H2O -> 3-GMP + H+ in the cytosol. 2,3-Cyclic GMP 3-nucleotidohydrolase (EC 3.1.4.16), encoded by ACS15_RS17455.
- AMP + ATP <-> 2 ADP in the cytosol. Adenylate Kinase (EC 2.7.4.3), encoded by ACS15_RS13460.
- AMP + triphosphate(5-) <-> ADP + Diphosphate in the cytosol. adenylate kinase (Inorganic triphosphate) (EC 2.7.4.3), encoded by ACS15_RS13460.
- ATP -> 3,5-cyclic AMP(1-) + Diphosphate in the cytosol. Adenylate Cyclase (EC 4.6.1.1), encoded by (ACS15_RS15185 or ACS15_RS09295) or (ACS15_RS09295 or ACS15_RS15185).
- ADPribose + H2O -> AMP + 2 H+ + alpha-D-Ribose 5-phosphate in the cytosol. ADPribose Diphosphatase (EC 3.6.1.13), encoded by ACS15_RS24990 or ACS15_RS07370 or ACS15_RS05355.
- L-aspartate + GTP + IMP -> N6-(1,2-Dicarboxyethyl)-AMP + GDP + 2 H+ + phosphate in the cytosol. Adenylosuccinate Synthase (EC 6.3.4.4), encoded by ACS15_RS10110.
- AMP + H2O -> Adenine + alpha-D-Ribose 5-phosphate in the cytosol. AMP nucleosidase (EC 3.2.2.4), encoded by ACS15_RS26565.
- Adenine + H2O + H+ -> Hypoxanthine + Ammonium in the cytosol. adenine deaminase (EC 3.5.4.2), encoded by ACS15_RS12210.
- H2O + Hypoxanthine + NAD+ -> H+ + NADH + Xanthine in the cytosol. hypoxanthine dehydrogenase (EC 1.17.1.4), encoded by ACS15_RS05110 or ACS15_RS05115 or ACS15_RS05115.
- phosphate + xanthosine <-> alpha-D-Ribose 1-phosphate + Xanthine in the cytosol. Purine-Nucleoside Phosphorylase (Xanthosine) (EC 2.4.2.-, 2.4.2.1), encoded by ACS15_RS09360.
- Adenosine + phosphate <-> Adenine + alpha-D-Ribose 1-phosphate in the cytosol. Purine-Nucleoside Phosphorylase (Adenosine) (EC 2.4.2.1), encoded by ACS15_RS09360.
- P(1),P(4)-bis(5-adenosyl) tetraphosphate(4-) + H2O -> 2 ADP + 2 H+ in the cytosol. Ap4A hydrolase (EC 3.6.1.41), encoded by ACS15_RS03595.
- H2O + adenosine 3,5-bismonophosphate(4-) -> AMP + phosphate in the cytosol. 3, 5-Bisphosphate Nucleotidase (EC 3.1.3.7, 3.1.3.97), no gene assigned.
- ATP + CMP <-> ADP + CDP in the cytosol. Cytidylate Kinase (CMP) (EC 2.7.4.14, 2.7.4.25), encoded by ACS15_RS11825.
- ATP + CDP <-> ADP + CTP in the cytosol. Nucleoside-Diphosphate Kinase (ATP:CDP) (EC 2.7.4.6), encoded by ACS15_RS10185.
- CTP + H2O + H+ -> Ammonium + UTP in the cytosol. dCTP deaminase (EC 3.5.4.13), encoded by ACS15_RS12365.
- ATP + Ammonium + UTP -> ADP + CTP + 2 H+ + phosphate in the cytosol. CTP Synthase (NH3) (EC 6.3.4.2), encoded by ACS15_RS10750.
- ATP + UDP <-> ADP + UTP in the cytosol. Nucleoside-Diphosphate Kinase (ATP:UDP) (EC 2.7.4.6), encoded by ACS15_RS10185.
- CDP + Reduced thioredoxin -> dCDP + H2O + Oxidized thioredoxin in the cytosol. Ribonucleoside-Diphosphate Reductase (CDP) (EC 1.17.4.1), encoded by ACS15_RS14725 or ACS15_RS14730.
- ATP + dCMP <-> ADP + dCDP in the cytosol. Cytidylate Kinase (dCMP) (EC 2.7.4.13, 2.7.4.14, 2.7.4.25), encoded by ACS15_RS11825.
- ATP + dCDP <-> ADP + dCTP in the cytosol. Nucleoside-Diphosphate Kinase (ATP:dCDP) (EC 2.7.4.6), encoded by ACS15_RS10185.
- dCTP + H2O + H+ -> dUTP + Ammonium in the cytosol. dCTP deaminase (EC 3.5.4.13), encoded by ACS15_RS12365.
- ATP + dUDP <-> ADP + dUTP in the cytosol. Nucleoside-Diphosphate Kinase (ATP:dUDP) (EC 2.7.4.6), encoded by ACS15_RS10185.
- Deoxyuridine + phosphate <-> 2-Deoxy-D-ribose 1-phosphate + uracil in the cytosol. Deoxyuridine Phosphorylase (EC 2.4.2.1, 2.4.2.2, 2.4.2.3, 2.4.2.4), encoded by ACS15_RS09360.
- H2O + IMP + NAD+ -> H+ + NADH + Xanthosine 5-phosphate in the cytosol. IMP Dehydrogenase (EC 1.1.1.205), encoded by ACS15_RS09075 or ACS15_RS07045.
- ATP + L-glutamine + H2O + Xanthosine 5-phosphate -> AMP + L-glutamate + GMP + 2 H+ + Diphosphate in the cytosol. GMP Synthase (EC 6.3.5.2), encoded by ACS15_RS09065.
- ATP + GMP <-> ADP + GDP in the cytosol. Guanylate Kinase (GMP:ATP) (EC 2.7.4.8), encoded by ACS15_RS04950.
- dATP + GMP <-> dADP + GDP in the cytosol. guanylate kinase (GMPdATP) (EC 2.7.4.8), encoded by ACS15_RS04950.
- ATP + dADP <-> ADP + dATP in the cytosol. Nucleoside-Diphosphate Kinase (ATP:dADP) (EC 2.7.4.6), encoded by ACS15_RS10185.
- ATP + dAMP(2-) <-> ADP + dADP in the cytosol. ATP:AMP Phosphotransferase Ec:2.7.4.11, encoded by ACS15_RS13460.
- GMP + H2O -> Guanosine + phosphate in the cytosol. 5-Nucleotidase (GMP) (EC 3.1.3.5), encoded by ACS15_RS12045 or ACS15_RS16600.
- H2O + Xanthosine 5-phosphate -> phosphate + xanthosine in the cytosol. 5-Nucleotidase (XMP) (EC 3.1.3.5), encoded by ACS15_RS16600 or ACS15_RS12045.
- ATP + GDP <-> ADP + GTP in the cytosol. Nucleoside-Diphosphate Kinase (ATP:GDP) (EC 2.7.4.6), encoded by ACS15_RS10185.
- AMP + H2O -> Adenosine + phosphate in the cytosol. 5-Nucleotidase (AMP) (EC 3.1.3.5), encoded by ACS15_RS16600 or ACS15_RS12045.
- H2O + Guanosine 3,5-bis(diphosphate) -> GDP + Diphosphate in the cytosol. guanosine-3,5-bis(diphosphate) 3-diphosphatase (EC 3.1.7.2), encoded by ACS15_RS04965.
- ADP + Reduced thioredoxin -> dADP + H2O + Oxidized thioredoxin in the cytosol. Ribonucleoside-Diphosphate Reductase (ADP) (EC 1.17.4.1), encoded by ACS15_RS14725 or ACS15_RS14730.
- GDP + Reduced thioredoxin -> dGDP + H2O + Oxidized thioredoxin in the cytosol. Ribonucleoside-Diphosphate Reductase (GDP) (EC 1.17.4.1), encoded by ACS15_RS14725 or ACS15_RS14730.
- ATP + dGMP <-> ADP + dGDP in the cytosol. Deoxyguanylate Kinase (dGMP:ATP) (EC 2.7.4.12, 2.7.4.13, 2.7.4.8), encoded by ACS15_RS04950.
- ATP + dGDP <-> ADP + dGTP in the cytosol. Nucleoside-Diphosphate Kinase (ATP:dGDP) (EC 2.7.4.6), encoded by ACS15_RS10185.
- Reduced thioredoxin + UDP -> dUDP + H2O + Oxidized thioredoxin in the cytosol. Ribonucleoside-Diphosphate Reductase (UDP) (EC 1.17.4.1), encoded by ACS15_RS14725 or ACS15_RS14730.
- ATP + H+ + sulfate -> 5-adenylyl sulfate(2-) + Diphosphate in the cytosol. Sulfate Adenylyltransferase (EC 2.7.7.4), encoded by (ACS15_RS12645 or ACS15_RS20595) or (ACS15_RS12640 or ACS15_RS20600).
- 5-adenylyl sulfate(2-) + ATP -> ADP + H+ + Phosphoadenosine phosphosulfate in the cytosol. Adenylyl-Sulfate Kinase (EC 2.7.1.25), encoded by ACS15_RS19300 or ACS15_RS20600.
- dUMP + 5,10-Methylenetetrahydrofolate -> 7,8-Dihydrofolate + dTMP in the cytosol. Thymidylate Synthase (EC 2.1.1.45), encoded by ACS15_RS11615.
- ATP + dTMP -> ADP + dTDP in the cytosol. DTMP Kinase (EC 2.7.4.12, 2.7.4.13, 2.7.4.9), encoded by ACS15_RS08015.
- ATP + dTDP <-> ADP + dTTP in the cytosol. Nucleoside-Diphosphate Kinase (ATP:dTDP) (EC 2.7.4.6), encoded by ACS15_RS10185.
- ATP + UMP <-> ADP + UDP in the cytosol. UMP Kinase (EC 2.7.4.14, 2.7.4.22, 2.7.4.4), no gene assigned.
- Cytidine + ITP(3-) -> CMP + H+ + IDP(3-) in the cytosol. ITPcytidine 5-phosphotransferase (EC 2.7.4.14), encoded by ACS15_RS11825.
- ATP + IDP(3-) <-> ADP + ITP(3-) in the cytosol. Nucleoside-Diphosphate Kinase (ATP:IDP) (EC 2.7.4.6), encoded by ACS15_RS10185.
- 2-deoxyadenosine + H2O + H+ -> Deoxyinosine + Ammonium in the cytosol. Deoxyadenosine Deaminase (EC 3.5.4.4), encoded by ACS15_RS05100.
- ATP + 2-deoxyadenosine -> ADP + dAMP(2-) + H+ in the cytosol. Deoxyadenosine Kinase (EC 2.7.1.145, 2.7.1.74, 2.7.1.76), encoded by ACS15_RS13670 and ACS15_RS13670.
- dAMP(2-) + H2O -> 2-deoxyadenosine + phosphate in the cytosol. 5-Nucleotidase (dAMP) (EC 3.1.3.5, 3.1.3.89), encoded by ACS15_RS12045 or ACS15_RS16600.
- dGMP + H2O -> Deoxyguanosine + phosphate in the cytosol. 5-Nucleotidase (dGMP) (EC 3.1.3.5, 3.1.3.89), encoded by ACS15_RS16600 or ACS15_RS12045.
- ATP + Deoxyguanosine -> ADP + dGMP + H+ in the cytosol. ATP:Deoxyguanosine 5-Phosphotransferase (EC 2.7.1.113), encoded by ACS15_RS13670 and ACS15_RS13670.

Subsystem: Nucleotide interconversion